# Selenocompound metabolism - Sinorhizobium mexicanum
KEGG pathway emx00450
Organism: Sinorhizobium mexicanum (Prokaryotes > Bacteria > Alphaproteobacteria > Sinorhizobium)
Genes are placed on KEGG's reference pathway by orthology. The organism may not use every step.
Class: Metabolism > Metabolism of other amino acids

## Reactions
* L-Selenocysteine => L-Alanine + Hydrogen selenide. L-Selenocysteine + Reduced acceptor <=> Hydrogen selenide + L-Alanine + Acceptor (R03599, EC 4.4.1.16). Catalysed by cysteine desulfurase / selenocysteine lyase: FKV68_10085.
* Hydrogen selenide => Selenophosphoric acid. ATP + Hydrogen selenide + H2O <=> AMP + Selenophosphoric acid + Orthophosphate (R03595, EC 2.7.9.3). Catalysed by selenide, water dikinase: selD (FKV68_24985).
* L-Seryl-tRNA(Sec) + Selenophosphoric acid => L-Selenocysteinyl-tRNA(Sec). L-Seryl-tRNA(Sec) + Selenophosphoric acid <=> L-Selenocysteinyl-tRNA(Sec) + Orthophosphate (R08219, EC 2.9.1.1). Catalysed by L-seryl-tRNA(Ser) seleniumtransferase: FKV68_25015.
* Selenate => Adenylyl selenate. ATP + Selenate <=> Diphosphate + Adenylyl selenate (R04929, EC 2.7.7.4). Catalysed by bifunctional enzyme CysN/CysC: cysN (FKV68_24350), cysN (FKV68_32520); sulfate adenylyltransferase subunit 1: cysN (FKV68_05135); sulfate adenylyltransferase subunit 2: cysD (FKV68_24355), cysD (FKV68_32525), cysD (FKV68_05140).
* L-Selenocysteine => L-Selenocystathionine. O-Phosphorylhomoserine + L-Selenocysteine <=> L-Selenocystathionine + Orthophosphate (R04944, EC 2.5.1.48). Catalysed by cystathionine gamma-synthase: metB (FKV68_25125).
* L-Selenocystathionine => Selenohomocysteine. L-Selenocystathionine + H2O <=> Selenohomocysteine + Ammonia + Pyruvate (R04941, EC 4.4.1.13). Catalysed by cysteine-S-conjugate beta-lyase: FKV68_26440, FKV68_07945; cysteine-S-conjugate beta-lyase: FKV68_23020.
* Selenohomocysteine => L-Selenomethionine. Selenohomocysteine + 5-Methyltetrahydropteroyltri-L-glutamate <=> L-Selenomethionine + Tetrahydropteroyltri-L-glutamate (R09365, EC 2.1.1.13). Catalysed by 5-methyltetrahydrofolate--homocysteine methyltransferase: metH (FKV68_18905), bmt (FKV68_11305), FKV68_11390.
* L-Selenomethionine => Methaneselenol. L-Selenomethionine + H2O <=> Methaneselenol + Ammonia + 2-Oxobutanoate (R04770, EC 4.4.1.11). Catalysed by methionine-gamma-lyase: FKV68_14780.
* L-Selenomethionine => Selenomethionyl-tRNA(Met). ATP + L-Selenomethionine + tRNA(Met) <=> AMP + Diphosphate + Selenomethionyl-tRNA(Met) (R04773, EC 6.1.1.10). Catalysed by methionyl-tRNA synthetase: FKV68_09830.
* L-Selenocysteine => L-Selenocystathionine. O-Succinyl-L-homoserine + L-Selenocysteine <=> L-Selenocystathionine + Succinate (R04946, EC 2.5.1.48). Catalysed by cystathionine gamma-synthase: metB.
* Selenite => Hydrogen selenide. Hydrogen selenide + 3 NADP+ + 3 H2O <=> Selenite + 3 NADPH + 5 H+ (R03596, EC 1.8.1.9). Catalysed by thioredoxin reductase (NADPH): trxB (FKV68_09940), trxB (FKV68_12770).
* Methylselenic acid => Methaneselenol. 2 NADPH + 2 H+ + Methylselenic acid <=> 2 NADP+ + 2 H2O + Methaneselenol (R09372, EC 1.8.1.9). Catalysed by thioredoxin reductase (NADPH): trxB.
